# Cell cycle organisation > mitosis and meiosis > sister chromatid separation > spindle assembly checkpoint machinery > checkpoint protein (MAD2)

Organism: Elaeis guineensis
Source: MapMan bin assignment (PLAZA 5.0)

Genes assigned to this bin (2):
- p5.00_sc00034_p0185
- p5.00_sc00006_p0017

Identifier: 13.3.4.5.4
Parent bin: Cell cycle organisation > mitosis and meiosis > sister chromatid separation > spindle assembly checkpoint machinery
